Protein homeostasis > autophagy > phagophore expansion
Lonicera japonica, MapMan bin assignment (PLAZA 5.0)

Identifier: 19.3.3
Parent bin: Protein homeostasis > autophagy
Child terms with annotated genes: Protein homeostasis > autophagy > phagophore expansion > ATG8-binding cargo receptor activities (12); Protein homeostasis > autophagy > phagophore expansion > ATG8/12-activating E1 protein (ATG7) (1); Protein homeostasis > autophagy > phagophore expansion > ATG12-ATG5-ATG16 conjugation system (4); Protein homeostasis > autophagy > phagophore expansion > ATG8-phosphatidylethanolamine conjugation system (6); Protein homeostasis > autophagy > phagophore expansion > membrane shuttling (15)

Protein homeostasis > autophagy > phagophore expansion > ATG8-binding cargo receptor activities (12):
Lj2A193T55, Lj6P578T28, Lj5A130T68, Lj8C151T6, Lj6C572T1, Lj8A238T60, Lj9A442T64, Lj1A833T49, Lj6C725T28, Lj7P510T18, Lj6A572T61, Lj9A584T67

Protein homeostasis > autophagy > phagophore expansion > ATG8/12-activating E1 protein (ATG7) (1):
- Lj1C1193T7

Protein homeostasis > autophagy > phagophore expansion > ATG12-ATG5-ATG16 conjugation system (4):
Lj2A1111T23, Lj4A252G57, Lj5A133T97, Lj9A440T62

Protein homeostasis > autophagy > phagophore expansion > ATG8-phosphatidylethanolamine conjugation system (6):
Lj1A874T28, Lj1C977G12, Lj2A404G32, Lj3C865T7, Lj6A740G51, Lj8A170G74

Protein homeostasis > autophagy > phagophore expansion > membrane shuttling (15):
Lj8A165T111, Lj1C863G20, Lj5C441G7, Lj2A1189T45, Lj1A33G86, Lj8C62G17, Lj9A119T26, Lj9A725G33, Lj9C678G11, Lj1A65T50, Lj1C41T12, Lj9C358T17, Lj2A1153G48, Lj1C970T3, Lj5A441G34
